UMP biosynthesis via de novo pathway in Anopheles gambiae

Class: Pyrimidine metabolism. Proteins placed by automatic annotation (unreviewed entries).

Sub-pathway: (S)-dihydroorotate from bicarbonate
Step 2 of 3: aspartate carbamoyltransferase (EC 2.1.3.2); carbamoyl-phosphate synthase (glutamine-hydrolyzing) (EC 6.3.5.5); dihydroorotase (EC 3.5.2.3); carbamoyl-phosphate synthase (ammonia) (EC 6.3.4.16); glutaminase (EC 3.5.1.2). Genes: AGAP000300 (Q7QF47)
  carbamoyl phosphate + L-aspartate = N-carbamoyl-L-aspartate + phosphate + H(+) [RHEA:20013]
  hydrogencarbonate + L-glutamine + 2 ATP + H2O = carbamoyl phosphate + L-glutamate + 2 ADP + phosphate + 2 H(+) [RHEA:18633]
  (S)-dihydroorotate + H2O = N-carbamoyl-L-aspartate + H(+) [RHEA:24296]
  hydrogencarbonate + NH4(+) + 2 ATP = carbamoyl phosphate + 2 ADP + phosphate + 2 H(+) [RHEA:18029]
  L-glutamine + H2O = L-glutamate + NH4(+) [RHEA:15889]

Sub-pathway: orotate from (S)-dihydroorotate (quinone route)
Step 1 of 1: dihydroorotate dehydrogenase (quinone) (EC 1.3.5.2). Genes: 1281078 (Q7PYN9)
  (S)-dihydroorotate + a quinone = orotate + a quinol [RHEA:30187]

Not placed at a step:
Other members. Genes: 1273997 (Q7QB57)
